Glyoxylate cycle in Paraoerskovia marina

Class: Carbohydrate metabolism. Proteins placed by automatic annotation (unreviewed entries).

Sub-pathway: (S)-malate from isocitrate
Step 2 of 2: malate synthase (EC 2.3.3.9). Genes: SAMN04489860_2290 (A0A1H1UT76)
  glyoxylate + acetyl-CoA + H2O = (S)-malate + CoA + H(+) [RHEA:18181]
